A KEGG organism pathway
Organism: Listeria marthii (Prokaryotes > Bacteria > Bacilli > Listeria)
Derived from the reference map by orthology, which does not show that the pathway is active here.

## Genes
- LAX80_001275: InlB B-repeat-containing protein [K13730]
- LAX80_005175: InlB B-repeat-containing protein [K13730]
- LAX80_012380: GW domain-containing glycosaminoglycan-binding protein [K13731]

Name of this pathway: Bacterial invasion of epithelial cells - Listeria marthii
KEGG pathway lmar05100
Class: Human Diseases > Infectious disease: bacterial
